Lipopolysaccharide biosynthesis in Novipirellula herctigrandis

Class: Bacterial outer membrane biogenesis. Proteins placed by automatic annotation (unreviewed entries).

Member: 3-deoxy-8-phosphooctulonate synthase (EC 2.5.1.55). Genes: kdsA (CA13_51820, A0A5C5Z937)
  D-arabinose 5-phosphate + phosphoenolpyruvate + H2O = 3-deoxy-alpha-D-manno-2-octulosonate-8-phosphate + phosphate [RHEA:14053]
